EMBL GEMs Thaumasiovibrio subtropicus C4V358: Lysine metabolism
Organism: Thaumasiovibrio subtropicus C4V358
6 reactions and 4 genes.
The model file names no subsystems; reactions are grouped by the subsystem or pathway that their identifiers have in BiGG, VMH, KEGG or MetaCyc, so a group may be only a fragment of its pathway.

- L-Lysine + O2 => CO2 + H+ + H2O + 5-Aminopentanamide in the cytosol. Lysine oxygenase (EC 1.13.12.2), no gene assigned.
- H2O + 5-Aminopentanamide => 5-Aminopentanoate + Ammonia in the cytosol. APENTAMAH (EC 3.5.1.30), encoded by WP_087024041.1.
- 2-Oxoglutarate + 5-Aminopentanoate <=> L-Glutamate + 5-Oxopentanoate in the cytosol. 5-aminopentanoate:2-oxoglutarate aminotransferase (EC 2.6.1.48), no gene assigned.
- H2O + NAD+ + 5-Oxopentanoate => 2 H+ + NADH + Glutarate in the cytosol. Glutarate-semialdehyde:NAD+ oxidoreductase (EC 1.2.1.20), encoded by WP_087017368.1 or WP_087024827.1.
- ATP + CoA + Glutarate => ADP + Phosphate + Glutaryl-CoA in the cytosol. Glutaryl-CoA synthetase (EC 6.2.1.6), encoded by WP_087016429.1.
- FAD + H+ + Glutaryl-CoA => Crotonoyl-CoA + CO2 + FADH2 in the cytosol. Glutaryl-CoA dehydrogenase (citosol) (EC 1.3.99.7), no gene assigned.

Genes: WP_087024041.1, WP_087016429.1, WP_087017368.1, WP_087024827.1